NAD(+) biosynthesis in Candidatus Phytoplasma ziziphi

Class: Cofactor biosynthesis. Proteins placed by automatic annotation (unreviewed entries).

Sub-pathway: NAD(+) from deamido-NAD(+) (L-Gln route)
Step 1 of 1: NAD(+) synthase (glutamine-hydrolyzing) (EC 6.3.5.1). Genes: CWO85_01880 (A0A660HMJ9)
  deamido-NAD(+) + L-glutamine + ATP + H2O = L-glutamate + AMP + diphosphate + NAD(+) + H(+) [RHEA:24384]
